Gluconeogenesis in Metarhizium brunneum

Class: Carbohydrate biosynthesis. Proteins placed by automatic annotation (unreviewed entries).

Member: pyruvate, water dikinase (EC 2.7.9.2). Genes: ppsA (G6M90_00g084050, A0A7D5V1X5)
  pyruvate + ATP + H2O = phosphoenolpyruvate + AMP + phosphate + 2 H(+) [RHEA:11364]
Member: triose-phosphate isomerase (EC 5.3.1.1). Genes: G6M90_00g010710 (A0A7D5UPJ1), tpi-1 (G6M90_00g015950, A0A7D5YYU2)
  D-glyceraldehyde 3-phosphate = dihydroxyacetone phosphate [RHEA:18585]
Member: phosphoenolpyruvate carboxykinase (ATP) (EC 4.1.1.49). Genes: acu-6 (G6M90_00g039540, A0A7D5UTW6)
  oxaloacetate + ATP = phosphoenolpyruvate + ADP + CO2 [RHEA:18617]
Member: pyruvate carboxylase (EC 6.4.1.1). Genes: pyc_1 (G6M90_00g103280, A0A7D5V5P3)
  hydrogencarbonate + pyruvate + ATP = oxaloacetate + ADP + phosphate + H(+) [RHEA:20844]
